Atrazine degradation - Pigmentiphaga aceris
KEGG pathway pacr00791
Organism: Pigmentiphaga aceris (Prokaryotes > Bacteria > Betaproteobacteria > Pigmentiphaga)
Derived from the reference map by orthology, which does not show that the pathway is active here.
Class: Metabolism > Xenobiotics biodegradation and metabolism

[Reactions]
- Urea => Urea-1-carboxylate. ATP + Urea + HCO3- <=> ADP + Orthophosphate + Urea-1-carboxylate (R00774, EC 6.3.4.6). Catalysed by urea/guanidine carboxylase: uca (FXN63_05865).
- Urea-1-carboxylate => CO2. Urea-1-carboxylate + H2O <=> 2 CO2 + 2 Ammonia (R00005, EC 3.5.1.54). Catalysed by allophanate hydrolase: atzF (FXN63_05835).
- ATP + Guanidine + HCO3- <=> ADP + Orthophosphate + Carboxyguanidine (R13626, EC 6.3.4.26). Catalysed by urea/guanidine carboxylase: uca.
